A KEGG organism pathway
Organism: Globicatella sanguinis (Prokaryotes > Bacteria > Bacilli > Globicatella)
Derived from the reference map by orthology, which does not show that the pathway is active here.
Only part of this genome's gene assignments is listed here.

## Reactions
* L-Aspartate => 4-Phospho-L-aspartate. ATP + L-Aspartate <=> ADP + 4-Phospho-L-aspartate (R00480, EC 2.7.2.4). Catalysed by aspartate kinase: CYJ72_008745.
* Pyruvate + L-Aspartate 4-semialdehyde => (2S,4S)-4-Hydroxy-2,3,4,5-tetrahydrodipicolinate. L-Aspartate 4-semialdehyde + Pyruvate <=> (2S,4S)-4-Hydroxy-2,3,4,5-tetrahydrodipicolinate + H2O (R10147, EC 4.3.3.7). Catalysed by 4-hydroxy-tetrahydrodipicolinate synthase: dapA (CYJ72_000220).
* (2S,4S)-4-Hydroxy-2,3,4,5-tetrahydrodipicolinate => 2,3,4,5-Tetrahydrodipicolinate. 2,3,4,5-Tetrahydrodipicolinate + NAD+ + H2O <=> (2S,4S)-4-Hydroxy-2,3,4,5-tetrahydrodipicolinate + NADH + H+ (R04198, EC 1.17.1.8). Catalysed by 4-hydroxy-tetrahydrodipicolinate reductase: dapB (CYJ72_000225).
* (2S,4S)-4-Hydroxy-2,3,4,5-tetrahydrodipicolinate => 2,3,4,5-Tetrahydrodipicolinate. 2,3,4,5-Tetrahydrodipicolinate + NADP+ + H2O <=> (2S,4S)-4-Hydroxy-2,3,4,5-tetrahydrodipicolinate + NADPH + H+ (R04199, EC 1.17.1.8). Catalysed by 4-hydroxy-tetrahydrodipicolinate reductase: dapB.

Name of this pathway: Monobactam biosynthesis - Globicatella sanguinis
KEGG pathway gsg00261
Class: Metabolism > Biosynthesis of other secondary metabolites

Monobactams are beta-lactam antibiotics containing a monocyclic beta-lactam nucleus, which is structurally different from penicillin and cephalosporin core structures with another fused ring. This diagram shows biosynthesis of nocardicin A, a naturally occurring monobactam, via the pentapeptide formed by condensation of L-4-hydroxyphenylglycine (L-pHPG), L-arginine and L-serine. Other naturally occurring monobactams are also shown but the biosynthetic pathway is not yet fully characterized. Sulfazecin and other 3-aminomonobactamic acid derivatives are derived from serine or threonine, and tabtoxinine-beta-lactam is a phytotoxin. Aztreonam, a synthetic monobactam originally isolated as SQ 26,180 from Chromobacterium violaceum, is the first clinically used monobactam.
